Pyridoxal 5'-phosphate biosynthesis in Halovivax asiaticus JCM 14624

Class: Cofactor biosynthesis. Proteins placed by automatic annotation (unreviewed entries).

Member: pyridoxal 5'-phosphate synthase (glutamine hydrolyzing) (EC 4.3.3.6). Genes: pdxS (C479_13583, M0BFD3)
  aldehydo-D-ribose 5-phosphate + D-glyceraldehyde 3-phosphate + L-glutamine = pyridoxal 5'-phosphate + L-glutamate + phosphate + 3 H2O + H(+) [RHEA:31507]
Member: pyridoxal 5'-phosphate synthase (glutamine hydrolyzing) (EC 4.3.3.6); glutaminase (EC 3.5.1.2). Genes: pdxT (C479_10710, M0BEG4)
  aldehydo-D-ribose 5-phosphate + D-glyceraldehyde 3-phosphate + L-glutamine = pyridoxal 5'-phosphate + L-glutamate + phosphate + 3 H2O + H(+) [RHEA:31507]
  L-glutamine + H2O = L-glutamate + NH4(+) [RHEA:15889]
